# Chromatin organisation > histone chaperone activities > CAF1 histone chaperone complex > component CAF1c/MSI

Organism: Setaria italica
Source: MapMan bin assignment (PLAZA 5.0)

Genes assigned to this bin (3):
- Seita.2G291200
- Seita.5G291000
- Seita.9G159200

Identifier: 12.2.1.3
Parent bin: Chromatin organisation > histone chaperone activities > CAF1 histone chaperone complex
